(S)-allantoin degradation in Streptomyces collinus Tu 365

Class: Nitrogen metabolism. Proteins placed by automatic annotation (unreviewed entries).

Sub-pathway: (S)-ureidoglycolate from allantoate (aminidohydrolase route)
Step 1 of 1: allantoicase (EC 3.5.3.4). Genes: alc (B446_29295, S5VXR7)
  allantoate + H2O = (S)-ureidoglycolate + urea [RHEA:11016]
